ADP-L-glycero-beta-D-manno-heptose biosynthesis in Pacificispira spongiicola

Class: Nucleotide-sugar biosynthesis. Proteins placed by automatic annotation (unreviewed entries).

Sub-pathway: ADP-L-glycero-beta-D-manno-heptose from D-glycero-beta-D-manno-heptose 7-phosphate
Step 3 of 4: D-glycero-beta-D-manno-heptose 1-phosphate adenylyltransferase (EC 2.7.7.70); D-glycero-beta-D-manno-heptose-7-phosphate kinase (EC 2.7.1.167). Genes: rfaE1 (HH303_12195, A0A7Y0E0Z4)
  D-glycero-beta-D-manno-heptose 1-phosphate + ATP + H(+) = ADP-D-glycero-beta-D-manno-heptose + diphosphate [RHEA:27465]
  D-glycero-beta-D-manno-heptose 7-phosphate + ATP = D-glycero-beta-D-manno-heptose 1,7-bisphosphate + ADP + H(+) [RHEA:27473]
Step 4 of 4: ADP-glyceromanno-heptose 6-epimerase (EC 5.1.3.20). Genes: rfaD (HH303_02125, A0A7Y0DX67)
  ADP-D-glycero-beta-D-manno-heptose = ADP-L-glycero-beta-D-manno-heptose [RHEA:17577]
